One subsystem of KBase model GCF_000698785.1, a genome-scale metabolic model of Nitrososphaera viennensis EN76: 11 reactions and 6 genes.
The model file names no subsystems; reactions are grouped by the subsystem or pathway that their identifiers have in BiGG, VMH, KEGG or MetaCyc, so a group may be only a fragment of its pathway.

- ATP + PAN <=> ADP + H+ + 4-phosphopantothenate in the cytosol. ATP:pantothenate 4'-phosphotransferase (EC 2.7.1.33), encoded by NVIE_RS05745. KEGG R03018.
- CTP + L-Cysteine + 4-phosphopantothenate => PPi + CMP + 2 H+ + (R)-4'-Phosphopantothenoyl-L-cysteine in the cytosol. (R)-4'-Phosphopantothenate:L-cysteine ligase (EC 6.3.2.5), encoded by coaBC [NVIE_RS05760]. KEGG R04231.
- H+ + (R)-4'-Phosphopantothenoyl-L-cysteine => CO2 + Phosphopantetheine in the cytosol. N-[(R)-4'-Phosphopantothenoyl]-L-cysteine carboxy-lyase (EC 4.1.1.36), encoded by coaBC [NVIE_RS05760]. KEGG R03269.
- ATP + Phosphopantetheine <=> PPi + Dephospho-CoA in the cytosol. ATP:pantetheine-4'-phosphate adenylyltransferase (EC 2.7.7.3), encoded by NVIE_RS00185. KEGG R03035.
- ATP + Dephospho-CoA => ADP + CoA + H+ in the cytosol. ATP:dephospho-CoA 3'-phosphotransferase (EC 2.7.1.24), no gene assigned. KEGG R00130.
- 2 H+ + Phosphopantetheine + apo-ACP => H2O + ACP in the cytosol. [Acyl-carrier-protein] 4'-pantetheine-phosphohydrolase (EC 3.1.4.14), no gene assigned. KEGG R01623.
- ATP + L-Cysteine + 4-phosphopantothenate => PPi + AMP + 2 H+ + (R)-4'-Phosphopantothenoyl-L-cysteine in the cytosol. (R)-4'-Phosphopantothenate:L-cysteine ligase (EC 6.3.2.5, 6.3.2.51), encoded by coaBC [NVIE_RS05760]. KEGG R04230.
- NADP + Pantoate <=> NADPH + H+ + 2-Dehydropantoate in the cytosol. (R)-Pantoate:NADP+ 2-oxidoreductase (EC 1.1.1.169), encoded by ilvC [NVIE_RS13680]. KEGG R02472.
- H2O + 3-Methyl-2-oxobutanoate + 5-10-Methylenetetrahydrofolate <=> Tetrahydrofolate + 2-Dehydropantoate in the cytosol. 5,10-Methylenetetrahydrofolate:3-methyl-2-oxobutanoate hydroxymethyltransferase (EC 2.1.2.11), encoded by panB [NVIE_RS05755]. KEGG R01226.
- NADPH + H+ + ALCTT <=> NADP + 2,3-Dihydroxy-isovalerate in the cytosol. 2,3-Dihydroxy-3-methylbutanoate:NADP+ oxidoreductase (isomerizing) (EC 1.1.1.86), encoded by ilvC [NVIE_RS13680]. KEGG R03051.
- 2,3-Dihydroxy-isovalerate => H2O + 3-Methyl-2-oxobutanoate in the cytosol. 2,3-Dihydroxy-3-methylbutanoate hydro-lyase (EC 4.2.1.9), encoded by ilvD [NVIE_RS02315]. KEGG R01209.

Subsystem: Pantothenate and CoA biosynthesis